Protein biosynthesis > organelle machinery > plastidial ribosome > large ribosomal subunit proteome > component psRPL3
Cucumis sativus L., MapMan bin assignment (PLAZA 5.0)

Identifier: 17.7.2.1.3
Parent bin: Protein biosynthesis > organelle machinery > plastidial ribosome > large ribosomal subunit proteome

Genes assigned to this bin (1):
- CsaV3_6G006340
